A KEGG organism pathway
Organism: Thermoplasmatales archaeon BRNA1 (Prokaryotes > Archaea > Thermoplasmatota > unclassified Thermoplasmatales)
Projected from a reference pathway through KEGG orthologs, so not all of it need apply to this organism.
Only part of this genome's gene assignments is listed here.

## Genes
* TALC_00160: Proteasome-activating nucleotidase [K03420]
* TALC_00971: 20S proteasome, alpha and beta subunits [K03433; EC 3.4.25.1]

This pathway is Proteasome - Thermoplasmatales archaeon BRNA1.
KEGG pathway tar03050
Class: Genetic Information Processing > Folding, sorting and degradation

The proteasome is a protein-destroying apparatus involved in many essential cellular functions, such as regulation of cell cycle, cell differentiation, signal transduction pathways, antigen processing for appropriate immune responses, stress signaling, inflammatory responses, and apoptosis. It is capable of degrading a variety of cellular proteins in a rapid and timely fashion and most substrate proteins are modified by ubiquitin before their degradation by the proteasome. The proteasome is a large protein complex consisting of a proteolytic core called the 20S particle and ancillary factors that regulate its activity in various ways. The most common form is the 26S proteasome containing one 20S core particle and two 19S regulatory particles that enable the proteasome to degrade ubiquitinated proteins by an ATP-dependent mechanism. Another form is the immunoproteasome containing two 11S regulatory particles, PA28 alpha and PA28 beta, which are induced by interferon gamma under the conditions of intensified immune response. Other regulatory particles include PA28 gamma and PA200. Although PA28 gamma also belongs to a family of activators of the 20S proteasome, it is localized within the nucleus and forms a homoheptamer. PA28 gamma has been implicated in the regulation of cell cycle progression and apoptosis. PA200 has been identified as a large nuclear protein that stimulates proteasomal hydrolysis of peptides.
